# Helicoverpa armigera nucleopolyhedrovirus G4

Carbohydrate-active enzymes of this genome, by CAZy family (locus or protein name [GenBank protein]).
Taxonomy ID: 148363
Lineage: Viruses; Viruses incertae sedis; Naldaviricetes; Lefavirales; Baculoviridae; Alphabaculovirus; Alphabaculovirus helarmigerae; Helicoverpa armigera nucleopolyhedrovirus
Glycoside Hydrolases (GH) in 1 proteins; GlycosylTransferases (GT) in 2 proteins; Polysaccharide Lyases (PL) in 1 proteins; Auxiliary Activitys (AA) in 1 proteins; Carbohydrate-Binding Modules (CBM) in 2 proteins

GH18
  HanGV4gp041 [AAK56504.1]
GT1
  UDP-Glc: ecdysteroid glucosyltransferase (Egt;HanGV4gp127) [AAG53869.1]
GT8
  HanGV4gp097 [AAG53840.1]
PL23
  HanGV4gp096 [NP_075165.1]
AA10
  HanGV4gp058 (gp37) [AAG53801.1]
CBM14
  HanGV4gp012 (Orf12) [AAG53755.1]
  HanGV4gp076 (vp9) [AAG53819.1]